Inositol phosphate metabolism - Bombus pyrosoma
KEGG pathway bpyo00562
Organism: Bombus pyrosoma (Eukaryotes > Animals > Insects > Hymenoptera)
Derived from the reference map by orthology, which does not show that the pathway is active here.
Class: Metabolism > Carbohydrate metabolism

Inositol phosphate metabolism, PI=> PIP2 => Ins(1,4,5)P3 => Ins(1,3,4,5)P4 (module M00130, complete in this genome):
Step 1: 1-Phosphatidyl-D-myo-inositol => 1-Phosphatidyl-1D-myo-inositol 4-phosphate. ATP + 1-Phosphatidyl-D-myo-inositol <=> ADP + 1-Phosphatidyl-1D-myo-inositol 4-phosphate (R03361, EC 2.7.1.67). Catalysed by phosphatidylinositol 4-kinase A: Pi4KIIIalpha (122570094); phosphatidylinositol 4-kinase type 2: Pi4KIIalpha (122576025); phosphatidylinositol 4-kinase B: fwd (122573849).
Step 2: 1-Phosphatidyl-1D-myo-inositol 4-phosphate => 1-Phosphatidyl-D-myo-inositol 4,5-bisphosphate. ATP + 1-Phosphatidyl-1D-myo-inositol 4-phosphate <=> ADP + 1-Phosphatidyl-D-myo-inositol 4,5-bisphosphate (R03469, EC 2.7.1.68). Catalysed by 1-phosphatidylinositol-4-phosphate 5-kinase: PIP5K59B (122570868).
Step 3: 1-Phosphatidyl-D-myo-inositol 4,5-bisphosphate => D-myo-Inositol 1,4,5-trisphosphate. 1-Phosphatidyl-D-myo-inositol 4,5-bisphosphate + H2O <=> D-myo-Inositol 1,4,5-trisphosphate + 1,2-Diacyl-sn-glycerol (R03435, EC 3.1.4.11). Catalysed by phosphatidylinositol phospholipase C, gamma-1: sl (122574589); phosphatidylinositol phospholipase C, beta: Plc21C (122567076), 122571022, 122577680; phosphatidylinositol phospholipase C, epsilon: 122567143.
Step 4: D-myo-Inositol 1,4,5-trisphosphate => 1D-myo-Inositol 1,3,4,5-tetrakisphosphate. ATP + D-myo-Inositol 1,4,5-trisphosphate <=> ADP + 1D-myo-Inositol 1,3,4,5-tetrakisphosphate (R03433, EC 2.7.1.127). Catalysed by 1D-myo-inositol-triphosphate 3-kinase: IP3K2 (122572484), IP3K1 (122578001).

Inositol phosphate metabolism, Ins(1,3,4,5)P4 => Ins(1,3,4)P3 => myo-inositol (module M00131, complete in this genome):
Step 1: 1D-myo-Inositol 1,3,4,5-tetrakisphosphate => 1D-myo-Inositol 1,3,4-trisphosphate. 1D-myo-Inositol 1,3,4,5-tetrakisphosphate + H2O <=> 1D-myo-Inositol 1,3,4-trisphosphate + Orthophosphate (R03430, EC 3.1.3.56). Catalysed by inositol polyphosphate 5-phosphatase INPP5A: 5PtaseI (122575710); inositol polyphosphate 5-phosphatase INPP5J/K: 122565577.
Step 2: 1D-myo-Inositol 1,3,4-trisphosphate => D-myo-Inositol 3,4-bisphosphate. 1D-myo-Inositol 1,3,4-trisphosphate + H2O <=> D-myo-Inositol 3,4-bisphosphate + Orthophosphate (R03427, EC 3.1.3.57). Catalysed by inositol polyphosphate 1-phosphatase: Ipp (122572536).
Step 3: D-myo-Inositol 3,4-bisphosphate => 1D-myo-Inositol 3-phosphate. D-myo-Inositol 3,4-bisphosphate + H2O <=> 1D-myo-Inositol 3-phosphate + Orthophosphate (R04372, EC 3.1.3.66). Catalysed by inositol polyphosphate-4-phosphatase: 122569480.
Step 4: 1D-myo-Inositol 3-phosphate => myo-Inositol. 1D-myo-Inositol 3-phosphate + H2O <=> myo-Inositol + Orthophosphate (R01187, EC 3.1.3.25). Catalysed by myo-inositol-1(or 4)-monophosphatase: 122569352, 122570271, 122570546, 122570547.

Inositol phosphate metabolism, Ins(1,3,4)P3 => phytate (module M00132, complete in this genome):
Step 1: 1D-myo-Inositol 1,3,4-trisphosphate => 1D-myo-Inositol 1,3,4,6-tetrakisphosphate. ATP + 1D-myo-Inositol 1,3,4-trisphosphate <=> ADP + 1D-myo-Inositol 1,3,4,6-tetrakisphosphate (R03429, EC 2.7.1.159). Catalysed by inositol-1,3,4-trisphosphate 5/6-kinase / inositol-tetrakisphosphate 1-kinase: 122572192.
Step 2: 1D-myo-Inositol 1,3,4,6-tetrakisphosphate => 1D-myo-Inositol 1,3,4,5,6-pentakisphosphate. ATP + 1D-myo-Inositol 1,3,4,6-tetrakisphosphate <=> ADP + 1D-myo-Inositol 1,3,4,5,6-pentakisphosphate (R03478, EC 2.7.1.140). Catalysed by inositol-polyphosphate multikinase: Ipk2 (122566091).
Step 3: 1D-myo-Inositol 1,3,4,5,6-pentakisphosphate => Phytic acid. Phytic acid + ADP <=> 1D-myo-Inositol 1,3,4,5,6-pentakisphosphate + ATP (R05202, EC 2.7.1.158). Catalysed by inositol-pentakisphosphate 2-kinase: Ipk1 (122576660).

Further reactions:
* 1-Phosphatidyl-D-myo-inositol => Inositol 1-phosphate. 1-Phosphatidyl-D-myo-inositol + H2O <=> Inositol 1-phosphate + 1,2-Diacyl-sn-glycerol (R03332, EC 3.1.4.11). Catalysed by phosphatidylinositol phospholipase C, gamma-1: sl; phosphatidylinositol phospholipase C, beta: Plc21C, 122571022, 122577680; phosphatidylinositol phospholipase C, epsilon: 122567143.
* Inositol 1-phosphate => myo-Inositol. Inositol 1-phosphate + H2O <=> myo-Inositol + Orthophosphate (R01185, EC 3.1.3.25). Catalysed by myo-inositol-1(or 4)-monophosphatase: 122569352, 122570271, 122570546, 122570547.
* myo-Inositol <=> 2,4,6/3,5-Pentahydroxycyclohexanone. myo-Inositol + NAD+ <=> 2,4,6/3,5-Pentahydroxycyclohexanone + NADH + H+ (R01183, EC 1.1.1.18). Catalysed by myo-inositol 2-dehydrogenase / D-chiro-inositol 1-dehydrogenase: 122576707.
* 3-Oxopropanoate => Acetyl-CoA. 3-Oxopropanoate + CoA + NAD+ <=> Acetyl-CoA + CO2 + NADH + H+ (R00705, EC 1.2.1.18, 1.2.1.27). Catalysed by malonate-semialdehyde dehydrogenase (acetylating) / methylmalonate-semialdehyde dehydrogenase: 122574444.
* 3-Oxopropanoate => Acetyl-CoA. 3-Oxopropanoate + CoA + NADP+ <=> Acetyl-CoA + CO2 + NADPH + H+ (R00706, EC 1.2.1.18). Catalysed by malonate-semialdehyde dehydrogenase (acetylating) / methylmalonate-semialdehyde dehydrogenase: 122574444.
* Glycerone phosphate => D-Glyceraldehyde 3-phosphate. D-Glyceraldehyde 3-phosphate <=> Glycerone phosphate (R01015, EC 5.3.1.1). Catalysed by triosephosphate isomerase (TIM): Tpi (122573498).
* myo-Inositol => D-Glucuronate. myo-Inositol + Oxygen <=> D-Glucuronate + H2O (R01184, EC 1.13.99.1). Catalysed by inositol oxygenase: Miox (122575436).
* myo-Inositol => 1-Phosphatidyl-D-myo-inositol. CDP-diacylglycerol + myo-Inositol <=> CMP + 1-Phosphatidyl-D-myo-inositol (R01802, EC 2.7.8.11). Catalysed by CDP-diacylglycerol--inositol 3-phosphatidyltransferase: Pis (122568828).
* 1-Phosphatidyl-D-myo-inositol => 1-Phosphatidyl-1D-myo-inositol 3-phosphate. ATP + 1-Phosphatidyl-D-myo-inositol <=> ADP + 1-Phosphatidyl-1D-myo-inositol 3-phosphate (R03362, EC 2.7.1.137, 2.7.1.154). Catalysed by phosphatidylinositol 3-kinase: Pi3K59F (122568120); phosphatidylinositol-4-phosphate 3-kinase: Pi3K68D (122572265).
* 1-Phosphatidyl-1D-myo-inositol 3-phosphate => 1-Phosphatidyl-D-myo-inositol. 1-Phosphatidyl-1D-myo-inositol 3-phosphate + H2O <=> 1-Phosphatidyl-D-myo-inositol + Orthophosphate (R03363, EC 3.1.3.67). Catalysed by phosphatidylinositol-3,4,5-trisphosphate 3-phosphatase and dual-specificity protein phosphatase PTEN: Pten (122565877).
* Phosphatidylinositol-3,4,5-trisphosphate => 1-Phosphatidyl-D-myo-inositol 4,5-bisphosphate. Phosphatidylinositol-3,4,5-trisphosphate + H2O <=> 1-Phosphatidyl-D-myo-inositol 4,5-bisphosphate + Orthophosphate (R04513, EC 3.1.3.67). Catalysed by phosphatidylinositol-3,4,5-trisphosphate 3-phosphatase and dual-specificity protein phosphatase PTEN: Pten.
* 1-Phosphatidyl-D-myo-inositol 4,5-bisphosphate => 1-Phosphatidyl-1D-myo-inositol 4-phosphate. 1-Phosphatidyl-D-myo-inositol 4,5-bisphosphate + H2O <=> 1-Phosphatidyl-1D-myo-inositol 4-phosphate + Orthophosphate (R04404, EC 3.1.3.36). Catalysed by inositol polyphosphate 5-phosphatase INPP5B/F: Ocrl (122573479); inositol polyphosphate 5-phosphatase INPP5E: INPP5E (122572321); synaptojanin: Synj (122566357).
* 1-Phosphatidyl-1D-myo-inositol 4-phosphate => 1-Phosphatidyl-1D-myo-inositol 3,4-bisphosphate. ATP + 1-Phosphatidyl-1D-myo-inositol 4-phosphate <=> ADP + 1-Phosphatidyl-1D-myo-inositol 3,4-bisphosphate (R05795, EC 2.7.1.154). Catalysed by phosphatidylinositol-4-phosphate 3-kinase: Pi3K68D.
* 1-Phosphatidyl-1D-myo-inositol 3,4-bisphosphate => 1-Phosphatidyl-1D-myo-inositol 3-phosphate. 1-Phosphatidyl-1D-myo-inositol 3,4-bisphosphate + H2O <=> 1-Phosphatidyl-1D-myo-inositol 3-phosphate + Orthophosphate (R07299, EC 3.1.3.66). Catalysed by inositol polyphosphate-4-phosphatase: 122569480.
* 1-Phosphatidyl-1D-myo-inositol 3-phosphate => 1-Phosphatidyl-1D-myo-inositol 3,5-bisphosphate. ATP + 1-Phosphatidyl-1D-myo-inositol 3-phosphate <=> ADP + 1-Phosphatidyl-1D-myo-inositol 3,5-bisphosphate (R05802, EC 2.7.1.150). Catalysed by 1-phosphatidylinositol-3-phosphate 5-kinase: fab1 (122571932).
* 1-Phosphatidyl-1D-myo-inositol 3,5-bisphosphate => 1-Phosphatidyl-1D-myo-inositol 5-phosphate. 1-Phosphatidyl-1D-myo-inositol 3,5-bisphosphate + H2O <=> 1-Phosphatidyl-1D-myo-inositol 5-phosphate + Orthophosphate (R10928, EC 3.1.3.95). Catalysed by myotubularin-related protein 1/2: mtm (122565870); myotubularin-related protein 3/4: 122576400; myotubularin-related protein 6/7/8: Mtmr6 (122576512); myotubularin-related protein 14: EDTP (122570103).
* 1-Phosphatidyl-1D-myo-inositol 5-phosphate => 1-Phosphatidyl-D-myo-inositol 4,5-bisphosphate. ATP + 1-Phosphatidyl-1D-myo-inositol 5-phosphate <=> ADP + 1-Phosphatidyl-D-myo-inositol 4,5-bisphosphate (R05803, EC 2.7.1.149). Catalysed by 1-phosphatidylinositol-5-phosphate 4-kinase: PIP4K (122574536).
* 1-Phosphatidyl-D-myo-inositol 4,5-bisphosphate => Phosphatidylinositol-3,4,5-trisphosphate. ATP + 1-Phosphatidyl-D-myo-inositol 4,5-bisphosphate <=> ADP + Phosphatidylinositol-3,4,5-trisphosphate (R04545, EC 2.7.1.153). Catalysed by phosphatidylinositol-4,5-bisphosphate 3-kinase catalytic subunit alpha/beta/delta: Pi3K92E (122572903).
* Phosphatidylinositol-3,4,5-trisphosphate => 1-Phosphatidyl-1D-myo-inositol 3,4-bisphosphate. Phosphatidylinositol-3,4,5-trisphosphate + H2O <=> 1-Phosphatidyl-1D-myo-inositol 3,4-bisphosphate + Orthophosphate (R09827, EC 3.1.3.36). Catalysed by inositol polyphosphate 5-phosphatase INPP5B/F: Ocrl; inositol polyphosphate 5-phosphatase INPP5E: INPP5E; synaptojanin: Synj.
* 1-Phosphatidyl-1D-myo-inositol 3,5-bisphosphate => 1-Phosphatidyl-1D-myo-inositol 3-phosphate. 1-Phosphatidyl-1D-myo-inositol 3,5-bisphosphate + H2O <=> 1-Phosphatidyl-1D-myo-inositol 3-phosphate + Orthophosphate (R12124, EC 3.1.3.-). Catalysed by phosphatidylinositol 3,5-bisphosphate 5-phosphatase: FIG4 (122566662).
* 1-Phosphatidyl-1D-myo-inositol 4-phosphate => 1-Phosphatidyl-D-myo-inositol. 1-Phosphatidyl-1D-myo-inositol 4-phosphate + H2O <=> 1-Phosphatidyl-D-myo-inositol + Orthophosphate (R11680, EC 3.1.3.-). Catalysed by phosphatidylinositol 4-phosphatase: Sac1 (122566753); phosphatidylinositol 4-phosphatase: sp3 (122575906).
* D-myo-Inositol 1,4,5-trisphosphate => 1D-myo-Inositol 1,4-bisphosphate. D-myo-Inositol 1,4,5-trisphosphate + H2O <=> 1D-myo-Inositol 1,4-bisphosphate + Orthophosphate (R03394, EC 3.1.3.56). Catalysed by inositol polyphosphate 5-phosphatase INPP5A: 5PtaseI; inositol polyphosphate 5-phosphatase INPP5J/K: 122565577.
* 1D-myo-Inositol 1,4-bisphosphate => myo-Inositol 4-phosphate. 1D-myo-Inositol 1,4-bisphosphate + H2O <=> myo-Inositol 4-phosphate + Orthophosphate (R03393, EC 3.1.3.57). Catalysed by inositol polyphosphate 1-phosphatase: Ipp.
* myo-Inositol 4-phosphate => myo-Inositol. myo-Inositol 4-phosphate + H2O <=> myo-Inositol + Orthophosphate (R01186, EC 3.1.3.25). Catalysed by myo-inositol-1(or 4)-monophosphatase: 122569352, 122570271, 122570546, 122570547.
* D-myo-Inositol 1,4,5-trisphosphate => 1D-myo-Inositol 1,4,5,6-tetrakisphosphate. ATP + D-myo-Inositol 1,4,5-trisphosphate <=> ADP + 1D-myo-Inositol 1,4,5,6-tetrakisphosphate (R05800, EC 2.7.1.151). Catalysed by inositol-polyphosphate multikinase: Ipk2.
* 1D-myo-Inositol 1,4,5,6-tetrakisphosphate => 1D-myo-Inositol 1,3,4,5,6-pentakisphosphate. ATP + 1D-myo-Inositol 1,4,5,6-tetrakisphosphate <=> ADP + 1D-myo-Inositol 1,3,4,5,6-pentakisphosphate (R05801, EC 2.7.1.151). Catalysed by inositol-polyphosphate multikinase: Ipk2.
* 1D-myo-Inositol 1,3,4,5-tetrakisphosphate => D-myo-Inositol 1,4,5-trisphosphate. 1D-myo-Inositol 1,3,4,5-tetrakisphosphate + H2O <=> D-myo-Inositol 1,4,5-trisphosphate + Orthophosphate (R03434, EC 3.1.3.62). Catalysed by multiple inositol-polyphosphate phosphatase / 2,3-bisphosphoglycerate 3-phosphatase: Mipp2 (122566372), 122575027, 122575028.
* 1D-myo-Inositol 1,3,4-trisphosphate => 1D-myo-Inositol 1,3,4,5-tetrakisphosphate. ATP + 1D-myo-Inositol 1,3,4-trisphosphate <=> ADP + 1D-myo-Inositol 1,3,4,5-tetrakisphosphate (R03428, EC 2.7.1.159). Catalysed by inositol-1,3,4-trisphosphate 5/6-kinase / inositol-tetrakisphosphate 1-kinase: 122572192.
* Phytic acid => 1-Diphosinositol pentakisphosphate. ATP + Phytic acid <=> ADP + 1-Diphosinositol pentakisphosphate (R05799, EC 2.7.4.24). Catalysed by inositol-hexakisphosphate/diphosphoinositol-pentakisphosphate 1-kinase: l(1)G0196 (122574754).
* 1-Diphosinositol pentakisphosphate => 1D-myo-Inositol 1,5-bis(diphosphate) 2,3,4,6-tetrakisphosphate. ATP + 1-Diphosinositol pentakisphosphate <=> ADP + 1D-myo-Inositol 1,5-bis(diphosphate) 2,3,4,6-tetrakisphosphate (R10548, EC 2.7.4.21). Catalysed by inositol-hexakisphosphate 5-kinase: Ip6k (122571139).
* Phytic acid => 5-PP-InsP5. ATP + Phytic acid <=> ADP + 5-PP-InsP5 (R09087, EC 2.7.4.21). Catalysed by inositol-hexakisphosphate 5-kinase: Ip6k.
* 5-PP-InsP5 => 1D-myo-Inositol 1,5-bis(diphosphate) 2,3,4,6-tetrakisphosphate. ATP + 5-PP-InsP5 <=> ADP + 1D-myo-Inositol 1,5-bis(diphosphate) 2,3,4,6-tetrakisphosphate (R08964, EC 2.7.4.24). Catalysed by inositol-hexakisphosphate/diphosphoinositol-pentakisphosphate 1-kinase: l(1)G0196.
* 1D-myo-Inositol 3,4,5,6-tetrakisphosphate <=> 1D-myo-Inositol 1,3,4,5,6-pentakisphosphate. ATP + 1D-myo-Inositol 3,4,5,6-tetrakisphosphate <=> ADP + 1D-myo-Inositol 1,3,4,5,6-pentakisphosphate (R03479, EC 2.7.1.134). Catalysed by inositol-1,3,4-trisphosphate 5/6-kinase / inositol-tetrakisphosphate 1-kinase: 122572192.
* D-Glucose 6-phosphate <=> 1D-myo-Inositol 3-phosphate (R07324, EC 5.5.1.4). Catalysed by myo-inositol-1-phosphate synthase: Inos (122571491).
* 1D-chiro-Inositol <=> 1-Keto-D-chiro-inositol. 1D-chiro-Inositol + NAD+ <=> 1-Keto-D-chiro-inositol + NADH + H+ (R09951, EC 1.1.1.369). Catalysed by myo-inositol 2-dehydrogenase / D-chiro-inositol 1-dehydrogenase: 122576707.

Modules complete in this genome:
* Inositol phosphate metabolism, PI=> PIP2 => Ins(1,4,5)P3 => Ins(1,3,4,5)P4 (M00130)
* Inositol phosphate metabolism, Ins(1,3,4,5)P4 => Ins(1,3,4)P3 => myo-inositol (M00131)
* Inositol phosphate metabolism, Ins(1,3,4)P3 => phytate (M00132)
